# Toll and Imd signaling pathway - Paramisgurnus dabryanus (large-scale loach)
KEGG pathway pdab04624
Organism: Paramisgurnus dabryanus (large-scale loach) (Eukaryotes > Animals > Fishes > Cypriniformes)
Projected from a reference pathway through KEGG orthologs, so not all of it need apply to this organism.
Class: Organismal Systems > Immune system

Interactions and regulation (reference wiring, genes placed by orthology):
- Key: -> activation, -| inhibition, => induced expression, =| repressed expression, --- binding, -+- dissociation, ..> indirect effect, -/- lost interaction, ... state change.
- irak4 --- myd88; irak1
- irak1 -> nfkbiab/nfkbiaa (phosphorylation)
- nfkbiab/nfkbiaa --- rel
- fbxw11a/fbxw11b -> nfkbiab/nfkbiaa (ubiquitination)
- duox -> Hydrogen peroxide
- mapk14b group (mapk14b, mapk14a, mapk12b, mapk11, mapk13, mapk12a, 135775759 [P38]) -> atf2 (phosphorylation)
- ube2d2l group (ube2d2l, ube2d1b, ube2d4, ube2d2, ube2d3, ube2d1a) --- ube2v1/ube2v2; birc2
- ube2v1/ube2v2 --- ube2nb/ube2na
- birc2 --- ube2nb/ube2na
- birc2 --- casp8 group (casp8, casp10, 135717905 [CASP8], 135760683 [CASP8]) (ubiquitination)
- casp8 group --- fadd
- map3k7 -> map2k7/135746835 [MAP2K7] (phosphorylation)
- map3k7 --- tab2
- map2k7/135746835 [MAP2K7] -> mapk10 group (mapk10, mapk8b, mapk9, mapk8a) (phosphorylation)
- ikbkb -> nfkb1/135719433 [NFKB1] (phosphorylation)
- faf1 -| nfkb1/135719433 [NFKB1]

Genes:
- pglyrp2 (135741536): peptidoglycan recognition protein [K01446]
- pglyrp5 (135746429): peptidoglycan recognition protein [K01446]
- pglyrp6 (135768716): peptidoglycan recognition protein [K01446]
- fadd (135743767): FAS-associated death domain protein [K02373]
- 135719433: nuclear factor NF-kappa-B p105 subunit-like [K02580]
- nfkb1 (135745667): nuclear factor NF-kappa-B p105 subunit [K02580]
- fbxw11a (135761337): F-box and WD-40 domain protein 1/11 [K03362]
- fbxw11b (135779715): F-box and WD-40 domain protein 1/11 [K03362]
- casp8 (135717869): caspase-8 isoform X1 [K04398; EC 3.4.22.61]
- 135717905: caspase-8-like [K04398; EC 3.4.22.61]
- 135760683: caspase-3-like [K04398; EC 3.4.22.61]
- casp10 (135782710): caspase-8 [K04398; EC 3.4.22.61]
- tab2 (135739118): TAK1-binding protein 2 [K04404]
- map3k7 (135738908): mitogen-activated protein kinase kinase kinase 7 [K04427; EC 2.7.11.25]
- map3k4 (135786806): mitogen-activated protein kinase kinase kinase 4 [K04428; EC 2.7.11.25]
- 135746835: mitogen-activated protein kinase kinase 7 [K04431; EC 2.7.12.2]
- map2k7 (135785865): mitogen-activated protein kinase kinase 7 [K04431; EC 2.7.12.2]
- mapk10 (135721604): mitogen-activated protein kinase 8/9/10 (c-Jun N-terminal kinase) [K04440; EC 2.7.11.24]
- mapk8b (135734616): mitogen-activated protein kinase 8/9/10 (c-Jun N-terminal kinase) [K04440; EC 2.7.11.24]
- mapk9 (135776672): mitogen-activated protein kinase 8/9/10 (c-Jun N-terminal kinase) [K04440; EC 2.7.11.24]
- mapk8a (135786924): mitogen-activated protein kinase 8/9/10 (c-Jun N-terminal kinase) [K04440; EC 2.7.11.24]
- mapk14b (135719149): p38 MAP kinase [K04441; EC 2.7.11.24]
- mapk14a (135729374): p38 MAP kinase [K04441; EC 2.7.11.24]
- mapk12b (135746995): p38 MAP kinase [K04441; EC 2.7.11.24]
- mapk11 (135746997): p38 MAP kinase [K04441; EC 2.7.11.24]
- mapk13 (135752058): p38 MAP kinase [K04441; EC 2.7.11.24]
- mapk12a (135773704): p38 MAP kinase [K04441; EC 2.7.11.24]
- 135775759: p38 MAP kinase [K04441; EC 2.7.11.24]
- june (135732854): transcription factor AP-1 [K04448]
- jun (135739095): transcription factor AP-1 [K04448]
- atf2 (135782729): cyclic AMP-dependent transcription factor ATF-2 [K04450]
- myd88 (135740089): myeloid differentiation primary response protein MyD88 [K04729]
- irak1 (135751965): interleukin-1 receptor-associated kinase 1 [K04730; EC 2.7.11.1]
- irak4 (135768188): interleukin-1 receptor-associated kinase 4 [K04733; EC 2.7.11.1]
- nfkbiab (135734499): NF-kappa-B inhibitor alpha [K04734]
- nfkbiaa (135739114): NF-kappa-B inhibitor alpha [K04734]
- ube2d2l (135719443): ubiquitin-conjugating enzyme E2 D [K06689; EC 2.3.2.23]
- ube2d1b (135720569): ubiquitin-conjugating enzyme E2 D [K06689; EC 2.3.2.23]
- ube2d4 (135729779): ubiquitin-conjugating enzyme E2 D [K06689; EC 2.3.2.23]
- ube2d2 (135762249): ubiquitin-conjugating enzyme E2 D [K06689; EC 2.3.2.23]
- ube2d3 (135787202): ubiquitin-conjugating enzyme E2 D [K06689; EC 2.3.2.23]
- ube2d1a (135787438): ubiquitin-conjugating enzyme E2 D [K06689; EC 2.3.2.23]
- ikbkb (135730400): inhibitor of nuclear factor kappa-B kinase subunit beta [K07209; EC 2.7.11.10]
- rel (135787018): c-Rel proto-oncogene protein [K09254]
- 135735836: ankyrin-2 [K09255]
- ank2b (135743877): ankyrin-2 [K09255]
- ube2nb (135745853): ubiquitin-conjugating enzyme E2 N [K10580; EC 2.3.2.23]
- ube2na (135773672): ubiquitin-conjugating enzyme E2 N [K10580; EC 2.3.2.23]
- ube2v1 (135719332): ubiquitin-conjugating enzyme E2 variant [K10704]
- ube2v2 (135740355): ubiquitin-conjugating enzyme E2 variant [K10704]
- duox (135781571): dual oxidase [K13411; EC 1.6.3.1, 1.11.1.-]
- birc2 (135776298): baculoviral IAP repeat-containing protein 2/3 [K16060]
- faf1 (135730505): FAS-associated factor 1 [K20703]
